# Galactose metabolism - Coregonus clupeaformis (lake whitefish)
KEGG pathway cclu00052
Organism: Coregonus clupeaformis (lake whitefish) (Eukaryotes > Animals > Fishes > other Teleostei)
Genes are placed on KEGG's reference pathway by orthology. The organism may not use every step.
Class: Metabolism > Carbohydrate metabolism

Galactose degradation, Leloir pathway, galactose => alpha-D-glucose-1P (module M00632, complete in this genome):
Step 1: D-Galactose <=> alpha-D-Galactose (R10619, EC 5.1.3.3). Catalysed by aldose 1-epimerase: galm (121571942).
Step 2: alpha-D-Galactose => alpha-D-Galactose 1-phosphate. ATP + alpha-D-Galactose <=> ADP + alpha-D-Galactose 1-phosphate (R01092, EC 2.7.1.6). Catalysed by galactokinase: galk1 (121583550).
Step 3: alpha-D-Galactose 1-phosphate + UDP-glucose <=> UDP-alpha-D-galactose + D-Glucose 1-phosphate. UDP-glucose + alpha-D-Galactose 1-phosphate <=> D-Glucose 1-phosphate + UDP-alpha-D-galactose (R00955, EC 2.7.7.12). Catalysed by UDPglucose--hexose-1-phosphate uridylyltransferase: galt (121559451).
Step 4: UDP-alpha-D-galactose <=> UDP-glucose. UDP-glucose <=> UDP-alpha-D-galactose (R00291, EC 5.1.3.2). Catalysed by UDP-glucose 4-epimerase: gale (121539176), 121544391.

Further reactions:
- D-Galactose <=> Galactitol. D-Galactose + NADH + H+ <=> Galactitol + NAD+ (R01093, EC 1.1.1.21). Catalysed by aldehyde reductase: 121543685, 121546254.
- D-Tagatose 6-phosphate <=> D-Tagatose 1,6-bisphosphate. D-Tagatose 6-phosphate + ATP <=> D-Tagatose 1,6-bisphosphate + ADP (R03236, EC 2.7.1.11). Catalysed by 6-phosphofructokinase 1: 121535168, pfkma (121537841), 121545903, pfkpa (121549939), 121554874, 121575267, 121577626, 121580876.
- D-Tagatose 6-phosphate <=> D-Tagatose 1,6-bisphosphate. CTP + D-Tagatose 6-phosphate <=> CDP + D-Tagatose 1,6-bisphosphate (R03237, EC 2.7.1.11). Catalysed by 6-phosphofructokinase 1: 121535168, pfkma, 121545903, pfkpa, 121554874, 121575267, 121577626, 121580876.
- D-Tagatose 6-phosphate <=> D-Tagatose 1,6-bisphosphate. UTP + D-Tagatose 6-phosphate <=> UDP + D-Tagatose 1,6-bisphosphate (R03238, EC 2.7.1.11). Catalysed by 6-phosphofructokinase 1: 121535168, pfkma, 121545903, pfkpa, 121554874, 121575267, 121577626, 121580876.
- D-Tagatose 6-phosphate <=> D-Tagatose 1,6-bisphosphate. ITP + D-Tagatose 6-phosphate <=> IDP + D-Tagatose 1,6-bisphosphate (R03239, EC 2.7.1.11). Catalysed by 6-phosphofructokinase 1: 121535168, pfkma, 121545903, pfkpa, 121554874, 121575267, 121577626, 121580876.
- D-Galactose <=> Galactitol. D-Galactose + NADPH + H+ <=> Galactitol + NADP+ (R01095, EC 1.1.1.21). Catalysed by aldehyde reductase: 121543685, 121546254.
- UDP-alpha-D-galactose => Lactose. UDP-alpha-D-galactose + D-Glucose <=> UDP + Lactose (R00503, EC 2.4.1.22). Catalysed by beta-1,4-galactosyltransferase 1: 121533988, 121535749, 121535754, 121541962; beta-1,4-galactosyltransferase 2: 121535222, b4galt2 (121580921).
- Lactose => alpha-D-Glucose + D-Galactose. Lactose + H2O <=> alpha-D-Glucose + D-Galactose (R01678, EC 3.2.1.108, 3.2.1.23). Catalysed by lactase-phlorizin hydrolase: 121536644; beta-galactosidase: 121550285.
- alpha-D-Glucose <=> alpha-D-Glucose 6-phosphate. ATP + alpha-D-Glucose <=> ADP + alpha-D-Glucose 6-phosphate (R01786, EC 2.7.1.1, 2.7.1.2). Catalysed by hexokinase: 121530651, 121547697, 121550526, 121561290, hk1 (121575348), hkdc1 (121575355), 121585022, 123486411; glucokinase: 121581863, 121585089.
- alpha-D-Glucose 6-phosphate <=> alpha-D-Glucose. alpha-D-Glucose 6-phosphate + H2O <=> alpha-D-Glucose + Orthophosphate (R01788, EC 3.1.3.9). Catalysed by glucose-6-phosphatase: 121536267, g6pc3 (121547587), 121548937, 121551141, 121581589, g6pc1a.1 (121586336), 121586342.
- alpha-D-Galactosyl-(1->3)-1D-myo-inositol <=> D-Galactose + myo-Inositol. alpha-D-Galactosyl-(1->3)-1D-myo-inositol + H2O <=> myo-Inositol + D-Galactose (R01194, EC 3.2.1.22). Catalysed by alpha-galactosidase: gla (121540726).
- Raffinose => Sucrose. Raffinose + H2O <=> D-Galactose + Sucrose (R01103, EC 3.2.1.22). Catalysed by alpha-galactosidase: gla.
- Sucrose => D-Glucose + D-Fructose. Sucrose + H2O <=> D-Fructose + D-Glucose (R00801, EC 3.2.1.20). Catalysed by maltase-glucoamylase: 121567588; lysosomal alpha-glucosidase: 121551657, gaa2 (121553914), 121568787.
- Melibiose => D-Galactose + D-Glucose. Melibiose + H2O <=> D-Galactose + D-Glucose (R01101, EC 3.2.1.22). Catalysed by alpha-galactosidase: gla.
- Stachyose => D-Galactose + Raffinose. Stachyose + H2O <=> Raffinose + D-Galactose (R03634, EC 3.2.1.22). Catalysed by alpha-galactosidase: gla.
- D-Gal alpha 1->6D-Gal alpha 1->6D-Glucose => Melibiose + D-Galactose. D-Gal alpha 1->6D-Gal alpha 1->6D-Glucose + H2O <=> D-Galactose + Melibiose (R05549, EC 3.2.1.22). Catalysed by alpha-galactosidase: gla.
- D-Glucose 1-phosphate <=> UDP-glucose. UTP + D-Glucose 1-phosphate <=> Diphosphate + UDP-glucose (R00289, EC 2.7.7.9). Catalysed by UTP--glucose-1-phosphate uridylyltransferase: 121533179, ugp2b (121552197).
- D-Glucose 1-phosphate <=> alpha-D-Glucose 6-phosphate (R00959, EC 5.4.2.2). Catalysed by phosphoglucomutase: pgm1 (121533807), 121540444, 121580666; phosphoglucomutase / phosphopentomutase: pgm2 (121563068).
- 3-beta-D-Galactosyl-sn-glycerol <=> Glycerol + D-Galactose. 3-beta-D-Galactosyl-sn-glycerol + H2O <=> D-Galactose + Glycerol (R01104, EC 3.2.1.22). Catalysed by alpha-galactosidase: gla.
- Epimelibiose <=> D-Mannose + D-Galactose. Epimelibiose + H2O <=> D-Mannose + D-Galactose (R01329, EC 3.2.1.22). Catalysed by alpha-galactosidase: gla.
- Melibiitol <=> D-Sorbitol + D-Galactose. Melibiitol + H2O <=> D-Sorbitol + D-Galactose (R02926, EC 3.2.1.22). Catalysed by alpha-galactosidase: gla.

Compounds on the reference map, across all species:
UDP-glucose; D-Glucose; UDP-alpha-D-galactose; D-Fructose 6-phosphate; Sucrose; D-Fructose; D-Glucose 1-phosphate; Glycerone phosphate; Glycerol; D-Glyceraldehyde 3-phosphate; D-Galactose; myo-Inositol; D-Mannose; Lactose; alpha-D-Glucose; alpha-D-Galactose 1-phosphate; Raffinose; D-Glyceraldehyde; alpha-D-Glucose 6-phosphate; D-Sorbitol; D-Tagatose; D-Galactonate; alpha-D-Galactose; D-Tagatose 6-phosphate; D-Galactose 6-phosphate; N-Acetyl-D-galactosamine; 2-Dehydro-3-deoxy-D-galactonate; alpha-D-Galactosyl-(1->3)-1D-myo-inositol; 2-Dehydro-3-deoxy-6-phospho-D-galactonate; Stachyose; Galactitol; D-Galactosamine; D-Galactono-1,5-lactone; D-Galactono-1,4-lactone; UDP-alpha-D-galactofuranose; D-Tagatose 1,6-bisphosphate; Lactose 6'-phosphate; Melibiitol; Epimelibiose; 3-beta-D-Galactosyl-sn-glycerol; Melibiose; D-Gal alpha 1->6D-Gal alpha 1->6D-Glucose; Galactan; Galactitol 1-phosphate; N-Acetyl-D-galactosamine 6-phosphate; D-Galactosamine 6-phosphate

Modules complete in this genome:
- Galactose degradation, Leloir pathway, galactose => alpha-D-glucose-1P (M00632)
- UDP-Gal biosynthesis, Gal => UDP-Gal (M00554)

Related pathways:
- Glycolysis / Gluconeogenesis; Pentose phosphate pathway; Pentose and glucuronate interconversions; Fructose and mannose metabolism; Amino sugar and nucleotide sugar metabolism
